AMP biosynthesis via de novo pathway in Thiohalomonas denitrificans

Class: Purine metabolism. Proteins placed by automatic annotation (unreviewed entries).

Sub-pathway: AMP from IMP
Step 1 of 2: adenylosuccinate synthase (EC 6.3.4.4). Genes: purA (SAMN03097708_00267, A0A1G5PKZ7)
  IMP + L-aspartate + GTP = N(6)-(1,2-dicarboxyethyl)-AMP + GDP + phosphate + 2 H(+) [RHEA:15753]
Step 2 of 2: adenylosuccinate lyase (EC 4.3.2.2). Genes: SAMN03097708_01854 (A0A1G5QDG3)
  (2S)-2-[5-amino-1-(5-phospho-beta-D-ribosyl)imidazole-4-carboxamido]succinate = 5-amino-1-(5-phospho-beta-D-ribosyl)imidazole-4-carboxamide + fumarate [RHEA:23920]
  N(6)-(1,2-dicarboxyethyl)-AMP = fumarate + AMP [RHEA:16853]
